Organism: Brassica napus
Source: MapMan bin assignment (PLAZA 5.0)

Genes assigned to this bin (8):
A02p19640, A06p15410, A07p29130, A07p40600, C02p32170, C05p17660, C06p32990, C06p48970

MapMan bin: Lipid metabolism > fatty acid biosynthesis > plastidial fatty acid synthase (ptFAS) system > ketoacyl-ACP synthase (ptKAS) activities > ketoacyl-ACP synthase II
Identifier: 5.1.4.2.2
Parent bin: Lipid metabolism > fatty acid biosynthesis > plastidial fatty acid synthase (ptFAS) system > ketoacyl-ACP synthase (ptKAS) activities
